Carbohydrate-active enzymes of one genome, by CAZy family (locus or protein name [GenBank protein]).
Glycoside Hydrolases (GH) in 12 proteins; GlycosylTransferases (GT) in 18 proteins; Carbohydrate Esterases (CE) in 1 proteins; Carbohydrate-Binding Modules (CBM) in 2 proteins

GH3
  AUR58_07595 [AML49053.1]
GH18
  AUR58_09655 [AML49396.1]
  AUR58_01915 [AML48068.1]
GH24
  AUR58_09120 [AML49313.1]
GH65
  AUR58_08730 (fragment) [AML49250.1]
  AUR58_08725 (fragment) [AML49249.1]
GH103
  AUR58_08545 [AML49222.1]
  AUR58_10390 [AML49522.1]
GHnc
  AUR58_02010 [AML48085.1]
  AUR58_03895 (fragment) [AML48414.1]
  AUR58_10670 [AML49570.1]
  AUR58_08890 [AML49277.1]
GT2
  AUR58_07375 [AML49015.1]
  AUR58_10245 [AML49496.1]
  AUR58_09265 [AML49333.1]
  AUR58_04055 [AML48441.1]
  AUR58_07355 [AML49012.1]
GT4
  AUR58_08130 [AML49145.1]
  AUR58_08115 [AML49142.1]
  AUR58_08120 [AML49143.1]
  AUR58_08140 [AML49147.1]
GT9
  AUR58_04035 [AML48437.1]
  AUR58_01700 [AML48032.1]
GT19
  AUR58_06980 [AML48948.1]
GT28
  AUR58_01020 (MurG) [AML47910.1]
GT30
  AUR58_01385 [AML49747.1]
GT51
  AUR58_02770 [AML48221.1]
GT119
  AUR58_01035 [AML47913.1]
  AUR58_10385 [AML49521.1]
GT121
  AUR58_04045 [AML48439.1]
CE11
  AUR58_00985 [AML47903.1]
CBM50
  AUR58_03990 [AML48429.1]
CBM50+CBM50+CBM50
  AUR58_11420 [AML49841.1]

This is Coxiella burnetii 3262.